# Lactococcus lactis EP2

Carbohydrate-active enzymes of this genome, by CAZy family (locus or protein name [GenBank protein]).
Taxonomy ID: 1358
Lineage: cellular organisms; Bacteria; Bacillati; Bacillota; Bacilli; Lactobacillales; Streptococcaceae; Lactococcus
Glycoside Hydrolases (GH) in 41 proteins; GlycosylTransferases (GT) in 36 proteins; Carbohydrate Esterases (CE) in 5 proteins; Auxiliary Activitys (AA) in 1 proteins; Carbohydrate-Binding Modules (CBM) in 10 proteins

GH1
  PDI73_10630 [WFB95803.1]
  PDI73_02320 [WFB96382.1]
  PDI73_06495 [WFB95045.1]
  PDI73_00325 [WFB96024.1]
  PDI73_05445 [WFB96982.1]
  PDI73_05590 [WFB97011.1]
GH2
  PDI73_08315 [WFB95388.1]
GH3
  PDI73_00540 [WFB96064.1]
GH8
  PDI73_04635 [WFB96830.1]
GH13
  PDI73_06545 [WFB97045.1]
  PDI73_06535 [WFB95053.1]
  PDI73_04360 [WFB96775.1]
  PDI73_06530 [WFB95052.1]
  PDI73_05605 [WFB97040.1]
GH18+CBM5
  PDI73_08080 [WFB95342.1]
GH20
  PDI73_05610 [WFB94875.1]
GH23
  PDI73_00995 [WFB96131.1]
GH24
  PDI73_05140 [WFB96926.1]
GH25
  PDI73_03665 [WFB96641.1]
GH25+CBM13+CBM13
  PDI73_10855 [WFB95846.1]
GH32
  PDI73_01360 [WFB96196.1]
GH38
  PDI73_05630 [WFB94879.1]
GH43+CBM91
  PDI73_05665 [WFB94885.1]
GH65
  PDI73_06525 [WFB95051.1]
  PDI73_00505 [WFB97071.1]
  PDI73_00390 [WFB96036.1]
GH67
  PDI73_04625 [WFB96828.1]
GH73
  PDI73_07795 [WFB95297.1]
  PDI73_05000 [WFB96902.1]
  PDI73_02470 [WFB97026.1]
GH73+CBM50+CBM50+CBM50
  PDI73_00610 [WFB96078.1]
  PDI73_11085 [WFB95890.1]
GH77
  PDI73_01720 [WFB96264.1]
GH92
  PDI73_05645 [WFB94881.1]
GH125
  PDI73_05635 [WFB97041.1]
GH170
  PDI73_03615 [WFB96631.1]
  PDI73_10610 [WFB95799.1]
GT2
  PDI73_10825 [WFB95840.1]
  PDI73_10310 [WFB95742.1]
  PDI73_01350 [WFB96194.1]
  PDI73_10795 [WFB95834.1]
  PDI73_10750 [WFB95826.1]
  PDI73_05435 [WFB96980.1]
  PDI73_01305 [WFB96186.1]
  PDI73_10785 [WFB95833.1]
  PDI73_02870 [WFB96488.1]
  PDI73_10805 [WFB95836.1]
  PDI73_02890 [WFB96492.1]
  PDI73_04435 [WFB96790.1]
  PDI73_02675 [WFB96449.1]
  PDI73_10800 [WFB95835.1]
  PDI73_03250 [WFB96560.1]
  PDI73_02875 [WFB96489.1]
GT4
  PDI73_10775 [WFB95831.1]
  PDI73_09080 [WFB95537.1]
  PDI73_02445 [WFB96406.1]
  PDI73_05420 (Asp1) [WFB96977.1]
  PDI73_10830 [WFB95841.1]
  PDI73_10745 [WFB95825.1]
  PDI73_09075 [WFB95536.1]
  PDI73_05415 (Asp1) [WFB96976.1]
  PDI73_10765 [WFB95829.1]
GT5
  PDI73_01735 (GlgA) [WFB96267.1]
GT28
  PDI73_06065 (MurG) [WFB94963.1]
GT35
  PDI73_01740 [WFB96268.1]
GT51
  PDI73_00170 [WFB95994.1]
  PDI73_08940 [WFB95510.1]
  PDI73_00620 [WFB97072.1]
GT113
  PDI73_02460 [WFB96409.1]
GT119
  PDI73_02720 [WFB96458.1]
  PDI73_02770 [WFB96468.1]
  PDI73_01250 [WFB96175.1]
GTnc
  PDI73_10780 (fragment) [WFB95832.1]
CE4
  PDI73_04630 [WFB96829.1]
  PDI73_11145 [WFB95900.1]
  PDI73_01310 [WFB96187.1]
CE9
  PDI73_04870 (NagA) [WFB96876.1]
CE20
  PDI73_04655 [WFB96834.1]
AA10
  PDI73_08085 [WFB95343.1]
CBM32+GH85
  PDI73_05600 [WFB94874.1]
CBM34+GH13
  PDI73_01745 [WFB96269.1]
  PDI73_06550 [WFB95055.1]
CBM48+GH13
  PDI73_10490 [WFB95776.1]
CBM50
  PDI73_02860 [WFB96486.1]